Pathway: Fructose and mannose metabolism - Tolypothrix tenuis
KEGG pathway ttq00051
Organism: Tolypothrix tenuis (Prokaryotes > Bacteria > Cyanobacteriota > Tolypothrix)
The steps and any description are KEGG's general ones. This genome's genes are matched to them by orthology.
Class: Metabolism > Carbohydrate metabolism

[GDP-Man biosynthesis, Fru-6P => GDP-Man (module M01000, complete in this genome)]
1) D-Fructose 6-phosphate <=> D-Mannose 6-phosphate. D-Mannose 6-phosphate <=> D-Fructose 6-phosphate (R00772, EC 5.3.1.8). Catalysed by mannose-6-phosphate isomerase: NIES37_20140, NIES37_57490.
2) D-Mannose 6-phosphate <=> D-Mannose 1-phosphate (R01818, EC 5.4.2.8). Catalysed by mannose-1-phosphate guanylyltransferase / phosphomannomutase: NIES37_00030.
3) D-Mannose 1-phosphate => GDP-mannose. GTP + D-Mannose 1-phosphate <=> Diphosphate + GDP-mannose (R00885, EC 2.7.7.13). Catalysed by mannose-1-phosphate guanylyltransferase: NIES37_06670; mannose-1-phosphate guanylyltransferase: NIES37_14950; mannose-1-phosphate guanylyltransferase / phosphomannomutase: NIES37_00030.

[GDP-L-Fuc biosynthesis, GDP-Man => GDP-L-Fuc (module M01016, complete in this genome)]
1) GDP-mannose => GDP-4-dehydro-6-deoxy-D-mannose. GDP-mannose <=> GDP-4-dehydro-6-deoxy-D-mannose + H2O (R00888, EC 4.2.1.47). Catalysed by GDPmannose 4,6-dehydratase: NIES37_03700, NIES37_58540, NIES37_66340.
2) GDP-4-dehydro-6-deoxy-D-mannose => GDP-L-fucose. GDP-L-fucose + NADP+ <=> GDP-4-dehydro-6-deoxy-D-mannose + NADPH + H+ (R05692, EC 1.1.1.271). Catalysed by GDP-L-fucose synthase: NIES37_66330.

[Further reactions]
  D-Fructose => D-Fructose 6-phosphate. ATP + D-Fructose <=> ADP + D-Fructose 6-phosphate (R00760, EC 2.7.1.4). Catalysed by fructokinase: NIES37_24040.
  D-Fructose 6-phosphate => D-Fructose 1,6-bisphosphate. ATP + D-Fructose 6-phosphate <=> ADP + D-Fructose 1,6-bisphosphate (R00756, EC 2.7.1.11). Catalysed by ATP-dependent phosphofructokinase / diphosphate-dependent phosphofructokinase: NIES37_21390, NIES37_23140.
  D-Fructose 1,6-bisphosphate => D-Fructose 6-phosphate. D-Fructose 1,6-bisphosphate + H2O <=> D-Fructose 6-phosphate + Orthophosphate (R00762, EC 3.1.3.11). Catalysed by fructose-1,6-bisphosphatase I: NIES37_53420; fructose-1,6-bisphosphatase II / sedoheptulose-1,7-bisphosphatase: NIES37_53310.
  D-Fructose 6-phosphate <=> D-Fructose 1,6-bisphosphate. Diphosphate + D-Fructose 6-phosphate <=> Orthophosphate + D-Fructose 1,6-bisphosphate (R00764, EC 2.7.1.90). Catalysed by ATP-dependent phosphofructokinase / diphosphate-dependent phosphofructokinase: NIES37_21390, NIES37_23140.
  D-Fructose 1,6-bisphosphate <=> D-Glyceraldehyde 3-phosphate. D-Fructose 1,6-bisphosphate <=> Glycerone phosphate + D-Glyceraldehyde 3-phosphate (R01068, EC 4.1.2.13). Catalysed by fructose-bisphosphate aldolase, class II: NIES37_44330; fructose-bisphosphate aldolase, class I: NIES37_20380.
  D-Glyceraldehyde 3-phosphate <=> Glycerone phosphate (R01015, EC 5.3.1.1). Catalysed by triosephosphate isomerase (TIM): NIES37_07810.
  D-Fructose 1-phosphate <=> Glycerone phosphate + D-Glyceraldehyde (R02568, EC 4.1.2.13). Catalysed by fructose-bisphosphate aldolase, class II: NIES37_44330; fructose-bisphosphate aldolase, class I: NIES37_20380.
  D-Sorbitol <=> D-Fructose. D-Sorbitol + NAD+ <=> D-Fructose + NADH + H+ (R00875, EC 1.1.1.14). Catalysed by L-iditol 2-dehydrogenase: NIES37_43790, NIES37_55940.

[Modules complete in this genome]
  GDP-L-Fuc biosynthesis, GDP-Man => GDP-L-Fuc (M01016)
  GDP-Man biosynthesis, Fru-6P => GDP-Man (M01000)
